# Glyoxylate and dicarboxylate metabolism - Pseudomonas cimarronensis MAC6
KEGG pathway pcim00630
Organism: Pseudomonas cimarronensis MAC6 (Prokaryotes > Bacteria > other Gammaproteobacteria > Pseudomonadales)
Projected from a reference pathway through KEGG orthologs, so not all of it need apply to this organism.
Only part of this genome's gene assignments is listed here.
Class: Metabolism > Carbohydrate metabolism

Reactions:
Acetyl-CoA => Acetoacetyl-CoA. 2 Acetyl-CoA <=> CoA + Acetoacetyl-CoA (R00238, EC 2.3.1.9). Catalysed by acetyl-CoA C-acetyltransferase: ACOCLD_07065.
Glycine => Ammonia. Glycine + Tetrahydrofolate + NAD+ <=> 5,10-Methylenetetrahydrofolate + Ammonia + CO2 + NADH + H+ (R01221, EC 1.4.1.27). Catalysed by dihydrolipoyl dehydrogenase: lpdA (ACOCLD_11415), lpdA (ACOCLD_12120); glycine cleavage system T protein (aminomethyltransferase): gcvT (ACOCLD_04290), gcvT (ACOCLD_07265).
Acetyl-CoA + Oxaloacetate <=> Citrate. Citrate + CoA <=> Acetyl-CoA + H2O + Oxaloacetate (R00351, EC 2.3.3.5). Catalysed by 2-methylcitrate synthase: prpC (ACOCLD_14140).
Citrate <=> cis-Aconitate. Citrate <=> cis-Aconitate + H2O (R01325, EC 4.2.1.3). Catalysed by aconitate hydratase 2 / 2-methylisocitrate dehydratase: acnB (ACOCLD_13995).
cis-Aconitate <=> Isocitrate. Isocitrate <=> cis-Aconitate + H2O (R01900, EC 4.2.1.3). Catalysed by aconitate hydratase 2 / 2-methylisocitrate dehydratase: acnB.
Hydroxypyruvate <=> 2-Hydroxy-3-oxopropanoate (R01394, EC 5.3.1.22). Catalysed by hydroxypyruvate isomerase: hyi (ACOCLD_13330).
Acetate => Acetyl-CoA. ATP + Acetate + CoA <=> AMP + Diphosphate + Acetyl-CoA (R00235, EC 6.2.1.1). Catalysed by acetyl-CoA synthetase: acs (ACOCLD_13385), acs (ACOCLD_17670).
N-Formylderivatives => Formate. 10-Formyltetrahydrofolate + H2O <=> Formate + Tetrahydrofolate (R00944, EC 3.5.1.10). Catalysed by formyltetrahydrofolate deformylase: purU (ACOCLD_00760), purU (ACOCLD_07215).
